2769485.3 (emmamglass/ProbioticsAndWomensHealth): Transport
Organism: Parvimonas parva
45 reactions.
The model file names no subsystems; reactions are grouped by the subsystem or pathway that their identifiers have in BiGG, VMH, KEGG or MetaCyc, so a group may be only a fragment of its pathway.

1. inosine transport via diffusion (extracellular to periplasm)
   Inosine [extracellular] <-> Inosine [cytosol]

2. sulfate transport in via proton symport, EC 2.A.53.-.-
   Sulfate [extracellular] + H+ [extracellular] <-> Sulfate [cytosol] + H+ [cytosol]

3. deoxyadenosine transport via diffusion (extracellular to periplasm)
   Deoxyadenosine [extracellular] <-> Deoxyadenosine [cytosol]

4. Phosphate Transport In/Out Via Three Na+ Symporter, EC 2.A.58.-.-
   Phosphate [extracellular] + 3 Na+ [extracellular] <-> 3 Na+ [cytosol] + Phosphate [cytosol]

5. Cotransport of L-histidine and H+
   2 L-Histidine [extracellular] + 2 H+ [extracellular] <-> 2 L-Histidine [cytosol] + 2 H+ [cytosol]

6. Cotransport of L-alanine and H+
   2 L-Alanine [extracellular] + 2 H+ [extracellular] <-> 2 L-Alanine [cytosol] + 2 H+ [cytosol]

7. Trans-Rxnavi-26433.Ce.Brachyexp.2-Deoxyribose_2-Deoxyribose
   Thyminose [extracellular] <-> Thyminose [cytosol]

8. L-threonine  via sodium symport (periplasm)
   L-Threonine [extracellular] + Na+ [extracellular] <-> L-Threonine [cytosol] + Na+ [cytosol]

9. calcium (Ca+2) transport via diffusion (extracellular to periplasm)
   Ca2+ [extracellular] <-> Ca2+ [cytosol]

10. Chloride/Proton Antiport
   2 Cl- [extracellular] + H+ [extracellular] <-> H+ [cytosol] + 2 Cl- [cytosol]

11. Cotransport of L-leucine and H+
   2 L-Leucine [extracellular] + 2 H+ [extracellular] <-> 2 L-Leucine [cytosol] + 2 H+ [cytosol]

12. L-Valine Transport In Via Sodium Symport
   L-Valine [extracellular] + Na+ [extracellular] <-> L-Valine [cytosol] + Na+ [cytosol]

13. Folate Transport (Plasma Membrane)
   Folate [extracellular] <-> Folate [cytosol]

14. magnesium transport in/out via permease (no H+), EC 1.A.35.-.-
   Mg [extracellular] <-> Mg [cytosol]

15. Thiamine transport via diffusion (extracellular to periplasm)
   Thiamin [extracellular] <-> Thiamin [cytosol]

16. TRANS-RXN-227.cm
   Citrulline [extracellular] <-> Citrulline [cytosol]

17. Cotransport of L-phenylalanine and H+
   2 L-Phenylalanine [extracellular] + 2 H+ [extracellular] <-> 2 L-Phenylalanine [cytosol] + 2 H+ [cytosol]

18. TRANS-RXN0-240.cp
   BIOT [extracellular] <-> BIOT [cytosol]

19. Light_rxn_1
   2 NADPH [cytosol] + O2 [cytosol] + 14 H+ [cytosol] -> 2 H2O [extracellular] + 2 NADP [cytosol] + 12 H+ [extracellular]

20. Cotransport of L-cysteine and H+
   2 H+ [extracellular] + 2 L-Cysteine [extracellular] <-> 2 H+ [cytosol] + 2 L-Cysteine [cytosol]

21. adenosine transport via diffusion (extracellular to periplasm)
   Adenosine [extracellular] <-> Adenosine [cytosol]

22. manganese transport in via permease (no H+)
   Mn2+ [extracellular] <-> Mn2+ [cytosol]

23. deoxycytidine transport via diffusion (extracellular to periplasm)
   Deoxycytidine [extracellular] <-> Deoxycytidine [cytosol]

24. Cotransport of L-methionine and H+
   2 L-Methionine [extracellular] + 2 H+ [extracellular] <-> 2 L-Methionine [cytosol] + 2 H+ [cytosol]

25. tryptophan uptake
   L-Tryptophan [extracellular] <-> L-Tryptophan [cytosol]

26. Nicotinamide Transport
   Nicotinamide [extracellular] <-> Nicotinamide [cytosol]

27. Oxaloacetate Decarboxylase (na pump)
   Oxaloacetate [extracellular] + H+ [extracellular] + 2 Na+ [extracellular] <-> CO2 [cytosol] + Pyruvate [cytosol] + 2 Na+ [cytosol]

28. L-tyrosine transport via diffusion (extracellular to periplasm)
   L-Tyrosine [extracellular] <-> L-Tyrosine [cytosol]

29. Na+/Proline-L Symporter
   L-Proline [extracellular] + Na+ [extracellular] <-> L-Proline [cytosol] + Na+ [cytosol]

30. Vitamin B6 Transport (Plasma Membrane)
   Pyridoxol [extracellular] <-> Pyridoxol [cytosol]

31. Trithionate Reductase
   Ubiquinol-8 [extracellular] + Trithionate [extracellular] <-> Sulfite [cytosol] + H2S2O3 [cytosol] + Ubiquinone-8 [cytosol]

32. 3-Oxalomalate transport via proton symport
   3-Oxalomalate [extracellular] + 3 H+ [extracellular] <-> 3 H+ [cytosol] + 3-Oxalomalate [cytosol]

33. Nitrite reductase (Ubiquinol-8)
   H+ [extracellular] + Nitrite [extracellular] + 3 Ubiquinol-8 [extracellular] -> 2 H2O [cytosol] + NH3 [cytosol] + 3 Ubiquinone-8 [cytosol]

34. Riboflavin permease
   Riboflavin [extracellular] <-> Riboflavin [cytosol]

35. cobalt (Co+2) transport out via proton antiport (periplasm)
   H+ [extracellular] + Co2+ [extracellular] <-> H+ [cytosol] + Co2+ [cytosol]

36. Monosaccharide-Transporting Atpase, EC 3.6.3.17
   Thyminose [extracellular] + H2O [extracellular] + ATP [cytosol] -> ADP [cytosol] + Phosphate [cytosol] + H+ [cytosol] + Thyminose [cytosol]

37. Fructose transport via PEP:Pyr PTS (f6p generating) (periplasm)
   Phosphoenolpyruvate [cytosol] + D-Fructose [extracellular] -> Pyruvate [cytosol] + D-fructose-6-phosphate [cytosol]

38. Cotransport of L-glycine and H+
   2 Glycine [extracellular] + 2 H+ [extracellular] <-> 2 Glycine [cytosol] + 2 H+ [cytosol]

39. Cotransport of L-serine and H+
   2 L-Serine [extracellular] + 2 H+ [extracellular] <-> 2 L-Serine [cytosol] + 2 H+ [cytosol]

40. D-Glucose Transport Via Pep:Pyr Pts
   D-Glucose [extracellular] + Phosphoenolpyruvate [cytosol] -> Pyruvate [cytosol] + D-glucose-6-phosphate [cytosol]

41. sodium independent glutamine/arginine exchange
   L-Arginine [extracellular] + L-Glutamine [extracellular] <-> L-Arginine [cytosol] + L-Glutamine [cytosol]

42. aspartate-glutamate peroxisomal shuttle
   L-Glutamate [extracellular] + L-Aspartate [extracellular] <-> L-Glutamate [cytosol] + L-Aspartate [cytosol]

43. Trans-Rxnbwi-115637.Ce.Maizeexp.Ile_Ile
   H+ [extracellular] + L-Isoleucine [extracellular] <-> H+ [cytosol] + L-Isoleucine [cytosol]

44. L-Lysine Transport Out Via Proton Antiport Reversible
   L-Lysine [extracellular] + H+ [extracellular] <-> L-Lysine [cytosol] + H+ [cytosol]

45. L-asparagine reversible transport via proton symport (periplasm)
   H+ [extracellular] + L-Asparagine [extracellular] <-> H+ [cytosol] + L-Asparagine [cytosol]